# Biotin metabolism - Legionella cardiaca
KEGG pathway lcad00780
Organism: Legionella cardiaca (Prokaryotes > Bacteria > other Gammaproteobacteria > Legionella)
Derived from the reference map by orthology, which does not show that the pathway is active here.
Only part of this genome's gene assignments is listed here.
Class: Metabolism > Metabolism of cofactors and vitamins

Pimeloyl-ACP biosynthesis, BioC-BioH pathway, malonyl-ACP => pimeloyl-ACP (module M00572, complete in this genome):
1) Malonyl-[acyl-carrier protein] => Malonyl-[acp] methyl ester. S-Adenosyl-L-methionine + Malonyl-[acyl-carrier protein] <=> S-Adenosyl-L-homocysteine + Malonyl-[acp] methyl ester (R09543, EC 2.1.1.197). Catalysed by malonyl-CoA O-methyltransferase: bioC (PXX05_09735).
2) Malonyl-[acp] methyl ester => 3-Ketoglutaryl-[acp] methyl ester. Malonyl-[acp] methyl ester + Malonyl-[acyl-carrier protein] <=> 3-Ketoglutaryl-[acp] methyl ester + CO2 + Acyl-carrier protein (R10115, EC 2.3.1.179, 2.3.1.41). Catalysed by 3-oxoacyl-[acyl-carrier-protein] synthase I: PXX05_11875, PXX05_11880; 3-oxoacyl-[acyl-carrier-protein] synthase II: fabF (PXX05_05370), PXX05_12735.
3) 3-Ketoglutaryl-[acp] methyl ester => 3-Hydroxyglutaryl-[acp] methyl ester. 3-Ketoglutaryl-[acp] methyl ester + NADPH + H+ <=> 3-Hydroxyglutaryl-[acp] methyl ester + NADP+ (R10116, EC 1.1.1.100). Catalysed by 3-oxoacyl-[acyl-carrier protein] reductase: fabG (PXX05_05360).
4) 3-Hydroxyglutaryl-[acp] methyl ester => Enoylglutaryl-[acp] methyl ester. 3-Hydroxyglutaryl-[acp] methyl ester <=> Enoylglutaryl-[acp] methyl ester + H2O (R10117, EC 4.2.1.59). Catalysed by 3-hydroxyacyl-[acyl-carrier-protein] dehydratase: fabZ (PXX05_01330).
5) Enoylglutaryl-[acp] methyl ester => Glutaryl-[acp] methyl ester. Enoylglutaryl-[acp] methyl ester + NADPH + H+ <=> Glutaryl-[acp] methyl ester + NADP+ (R10118, EC 1.3.1.10). Catalysed by enoyl-[acyl-carrier protein] reductase I: fabI (PXX05_00835), PXX05_10355.
6) Glutaryl-[acp] methyl ester => 3-Ketopimeloyl-[acp] methyl ester. Glutaryl-[acp] methyl ester + Malonyl-[acyl-carrier protein] <=> 3-Ketopimeloyl-[acp] methyl ester + CO2 + Acyl-carrier protein (R10119, EC 2.3.1.179, 2.3.1.41). Catalysed by 3-oxoacyl-[acyl-carrier-protein] synthase I: PXX05_11875, PXX05_11880; 3-oxoacyl-[acyl-carrier-protein] synthase II: fabF, PXX05_12735.
7) 3-Ketopimeloyl-[acp] methyl ester => 3-Hydroxypimeloyl-[acp] methyl ester. 3-Ketopimeloyl-[acp] methyl ester + NADPH + H+ <=> 3-Hydroxypimeloyl-[acp] methyl ester + NADP+ (R10120, EC 1.1.1.100). Catalysed by 3-oxoacyl-[acyl-carrier protein] reductase: fabG.
8) 3-Hydroxypimeloyl-[acp] methyl ester => Enoylpimeloyl-[acp] methyl ester. 3-Hydroxypimeloyl-[acp] methyl ester <=> Enoylpimeloyl-[acp] methyl ester + H2O (R10121, EC 4.2.1.59). Catalysed by 3-hydroxyacyl-[acyl-carrier-protein] dehydratase: fabZ.
9) Enoylpimeloyl-[acp] methyl ester => Pimeloyl-[acyl-carrier protein] methyl ester. Enoylpimeloyl-[acp] methyl ester + NADPH + H+ <=> Pimeloyl-[acyl-carrier protein] methyl ester + NADP+ (R10122, EC 1.3.1.10). Catalysed by enoyl-[acyl-carrier protein] reductase I: fabI, PXX05_10355.
10) Pimeloyl-[acyl-carrier protein] methyl ester => Pimeloyl-[acyl-carrier protein]. Pimeloyl-[acyl-carrier protein] methyl ester + H2O <=> Pimeloyl-[acyl-carrier protein] + Methanol (R09725, EC 3.1.1.85). Catalysed by pimeloyl-[acyl-carrier protein] methyl ester esterase: PXX05_05795.

Biotin biosynthesis, pimeloyl-ACP/CoA => biotin (module M00123, complete in this genome):
1) Pimeloyl-[acyl-carrier protein] => 8-Amino-7-oxononanoate. Pimeloyl-[acyl-carrier protein] + L-Alanine <=> 8-Amino-7-oxononanoate + Acyl-carrier protein + CO2 (R10124, EC 2.3.1.47). Catalysed by 8-amino-7-oxononanoate synthase: PXX05_05800.
2) New starting compound: Pimeloyl-CoA => 8-Amino-7-oxononanoate. Pimeloyl-CoA + L-Alanine <=> 8-Amino-7-oxononanoate + CoA + CO2 (R03210, EC 2.3.1.47). Catalysed by 8-amino-7-oxononanoate synthase: PXX05_05800.
3) 8-Amino-7-oxononanoate => 7,8-Diaminononanoate. S-Adenosyl-L-methionine + 8-Amino-7-oxononanoate <=> S-Adenosyl-4-methylthio-2-oxobutanoate + 7,8-Diaminononanoate (R03231, EC 2.6.1.62). Catalysed by adenosylmethionine---8-amino-7-oxononanoate aminotransferase: bioA (PXX05_05810).
4) 7,8-Diaminononanoate => Dethiobiotin. ATP + 7,8-Diaminononanoate + CO2 <=> ADP + Orthophosphate + Dethiobiotin (R03182, EC 6.3.3.3). Catalysed by dethiobiotin synthetase: bioD (PXX05_05790).
5) Dethiobiotin => Biotin. Dethiobiotin + Sulfur donor + 2 S-Adenosyl-L-methionine + 2 e- + 2 H+ <=> Biotin + 2 L-Methionine + 2 5'-Deoxyadenosine (R01078, EC 2.8.1.6). Catalysed by biotin synthase: bioB (PXX05_05805).

Further reactions:
- 8-Amino-7-(carboxyamino)nonanoate => Dethiobiotin. 8-Amino-7-(carboxyamino)nonanoate + ATP <=> Dethiobiotin + ADP + Orthophosphate (R12934, EC 6.3.3.3). Catalysed by dethiobiotin synthetase: bioD.
- Biotin => Biotinyl-5'-AMP. ATP + Biotin <=> Diphosphate + Biotinyl-5'-AMP (R01074, EC 6.3.4.15). Catalysed by BirA family transcriptional regulator, biotin operon repressor / biotin---[acetyl-CoA-carboxylase] ligase: birA (PXX05_07990).
- Biotinyl-5'-AMP => Holo-[carboxylase]. Biotinyl-5'-AMP + Apo-[carboxylase] <=> AMP + Holo-[carboxylase] (R05145, EC 6.3.4.15). Catalysed by BirA family transcriptional regulator, biotin operon repressor / biotin---[acetyl-CoA-carboxylase] ligase: birA.

Modules complete in this genome:
- Biotin biosynthesis, pimeloyl-ACP/CoA => biotin (M00123)
- Pimeloyl-ACP biosynthesis, BioC-BioH pathway, malonyl-ACP => pimeloyl-ACP (M00572)
